Lipoprotein biosynthesis (diacylglyceryl transfer) in Simkania negevensis Z

Class: Protein modification. Proteins placed by automatic annotation (unreviewed entries).

Member: phosphatidylglycerol--prolipoprotein diacylglyceryl transferase (EC 2.5.1.145). Genes: lgt (SNE_A08440, F8L7I8)
  L-cysteinyl-[prolipoprotein] + a 1,2-diacyl-sn-glycero-3-phospho-(1'-sn-glycerol) = an S-1,2-diacyl-sn-glyceryl-L-cysteinyl-[prolipoprotein] + sn-glycerol 1-phosphate + H(+) [RHEA:56712]
